Organism: Acinetobacter nectaris CIP 110549. Proteins placed by automatic annotation (unreviewed entries).

Sub-pathway: (R,R)-butane-2,3-diol from pyruvate
Step 2 of 3: acetolactate decarboxylase (EC 4.1.1.5). Genes: P256_00283 (V2TGP6)
  (2S)-2-acetolactate + H(+) = (R)-acetoin + CO2 [RHEA:21580]

Pathway: (R,R)-butane-2,3-diol biosynthesis (polyol metabolism) in Acinetobacter nectaris CIP 110549.
